AMP biosynthesis via de novo pathway in Phycicoccus duodecadis

Class: Purine metabolism. Proteins placed by automatic annotation (unreviewed entries).

Sub-pathway: AMP from IMP
Step 1 of 2: adenylosuccinate synthase (EC 6.3.4.4). Genes: purA (ATL31_2514, A0A2N3YLD6)
  IMP + L-aspartate + GTP = N(6)-(1,2-dicarboxyethyl)-AMP + GDP + phosphate + 2 H(+) [RHEA:15753]
